NAD Metabolism in Bacillus mannanilyticus JCM 10596
Subsystem of EMBL GEMs Bacillus mannanilyticus JCM 10596, a genome-scale metabolic model of Bacillus mannanilyticus JCM 10596. It holds 4 reactions and 5 genes.
The model file names no subsystems; reactions are grouped by the subsystem or pathway that their identifiers have in BiGG, VMH, KEGG or MetaCyc, so a group may be only a fragment of its pathway.

1. Nicotinamide ribonucleotide phosphohydrolase (NMNHYD), EC 3.1.3.5
   H2O + NMN → Phosphate + N Ribosylnicotinamide C11H15N2O5  (cytosol)
   Genes: WP_025026949.1 or WP_025026962.1 or WP_025028412.1

2. Purine nucleoside phosphorylase (PNP), EC 2.4.2.1
   Phosphate + N Ribosylnicotinamide C11H15N2O5 ⇌ H+ + Nicotinamide + Alpha-D-Ribose 1-phosphate  (cytosol)
   Genes: WP_025026158.1 or WP_025028647.1

3. Nicotinate D-ribonucleotide synthase (ATP) (NICRNS), EC 2.7.1.173
   ATP + Nicotinate D-ribonucleoside → ADP + H+ + Nicotinate D-ribonucleotide  (cytosol)
   Genes: WP_025026949.1 or WP_025028412.1

4. 5'-nucleotidase (NT5C), EC 3.1.3.5
   H2O + Nicotinate D-ribonucleotide → Phosphate + Nicotinate D-ribonucleoside  (cytosol)
   Genes: WP_025026962.1

Genes: WP_025026949.1, WP_025028412.1, WP_025026962.1, WP_025026158.1, WP_025028647.1